EMBL GEMs Chryseobacterium aquaticum KCTC 12483: Valine, leucine, and isoleucine metabolism
Organism: Chryseobacterium aquaticum KCTC 12483
9 reactions and 4 genes.
The model file names no subsystems; reactions are grouped by the subsystem or pathway that their identifiers have in BiGG, VMH, KEGG or MetaCyc, so a group may be only a fragment of its pathway.

1. 3-hydroxyisobutyryl-CoA hydrolase (3HBCOAHL), EC 3.1.2.4
   H2O + (S)-3-Hydroxyisobutyryl-CoA -> CoA + H+ + 3-Hydroxy-2-methylpropanoate  (cytosol)

2. Acyl CoA dehydrogenase  isobutyryl CoA (ACOADH2), EC 1.3.99.2
   O2 + 2 Isobutyryl-CoA -> 2 H2O + 2 2-Methylprop-2-enoyl-CoA  (cytosol)
   Genes: WP_050380302.1 or WP_056014167.1

3. Isoleucine transaminase (ILETA), EC 2.6.1.42
   2-Oxoglutarate + L-Isoleucine <-> (S)-3-Methyl-2-oxopentanoate + L-Glutamate  (cytosol)
   Genes: WP_056014142.1

4. Leucine transaminase (LEUTA), EC 2.6.1.67
   2-Oxoglutarate + L-Leucine <-> 4-Methyl-2-oxopentanoate + L-Glutamate  (cytosol)
   Genes: WP_056014142.1

5. Valine transaminase (VALTA), EC 2.6.1.6
   2-Oxoglutarate + L-Valine <-> 3-Methyl-2-oxobutanoate + L-Glutamate  (cytosol)
   Genes: WP_056014142.1

6. L-threonine deaminase (THRD_L), EC 4.3.1.19
   L-Threonine -> 2-Oxobutanoate + Ammonium  (cytosol)
   Genes: WP_056015859.1

7. 2-aceto-2-hydroxybutanoate synthase (ACHBS), EC 2.2.1.6
   2-Oxobutanoate + H+ + Pyruvate -> (S)-2-Aceto-2-hydroxybutanoate + CO2  (cytosol)

8. Ketol-acid reductoisomerase (2-Acetolactate) (KARA2), EC 1.1.1.86
   (S)-2-Aceto-2-hydroxybutanoate + H+ + NADPH <-> (R)-2,3-Dihydroxy-3-methylpentanoate + NADP+  (cytosol)

9. Dihydroxy-acid dehydratase (2,3-dihydroxy-3-methylpentanoate) (DHAD2), EC 4.2.1.9
   (R)-2,3-Dihydroxy-3-methylpentanoate -> (S)-3-Methyl-2-oxopentanoate + H2O  (cytosol)